GDP-L-fucose biosynthesis via de novo pathway in Nitrosospira briensis

Class: Nucleotide-sugar biosynthesis. Proteins placed by automatic annotation (unreviewed entries).

Sub-pathway: GDP-L-fucose from GDP-alpha-D-mannose
Step 2 of 2: GDP-L-fucose synthase (EC 1.1.1.271). Genes: fcl (SAMN05216386_1740, A0A1I5BNF9)
  GDP-beta-L-fucose + NADP(+) = GDP-4-dehydro-alpha-D-rhamnose + NADPH + H(+) [RHEA:18885]
